# Mismatch repair - Clostridium gasigenes
KEGG pathway cgas03430
Organism: Clostridium gasigenes (Prokaryotes > Bacteria > Clostridia > Clostridium)
Derived from the reference map by orthology, which does not show that the pathway is active here.
Class: Genetic Information Processing > Replication and repair

DNA mismatch repair (MMR) is a highly conserved biological pathway that plays a key role in maintaining genomic stability. MMR corrects DNA mismatches generated during DNA replication, thereby preventing mutations from becoming permanent in dividing cells. MMR also suppresses homologous recombination and was recently shown to play a role in DNA damage signaling. Defects in MMR are associated with genome-wide instability, predisposition to certain types of cancer including HNPCC, resistance to certain chemotherapeutic agents, and abnormalities in meiosis and sterility in mammalian systems. The Escherichia coli MMR pathway has been extensively studied and is well characterized. In E. coli, the mismatch-activated MutS-MutL-ATP complex licenses MutH to incise the nearest unmethylated GATC sequence. UvrD and an exonuclease generate a gap. This gap is filled by pol III and DNA ligase. The GATC sites are then methylated by Dam. Several human MMR proteins have been identified based on their homology to E. coli MMR proteins. These include human homologs of MutS and MutL. Although E. coli MutS and MutL proteins are homodimers, human MutS and MutL homologs are heterodimers. The role of hemimethylated dGATC sites as a signal for strand discrimination is not conserved from E. coli to human. Human MMR is presumed to be nick-directed in vivo, and is thought to discriminate daughter and template strands using a strand-specific nick.

Genes
- mutS (J1C67_15210): DNA mismatch repair protein MutS [K03555]
- J1C67_08405: endonuclease MutS2 [K07456]
- J1C67_14260: endonuclease MutS2 [K07456]
- mutL (J1C67_15215): DNA mismatch repair endonuclease MutL [K03572]
- J1C67_02600: ATP-dependent helicase [K03657; EC 5.6.2.4]
- pcrA (J1C67_03975): DNA helicase PcrA [K03657; EC 5.6.2.4]
- J1C67_08710: AAA family ATPase [K03657; EC 5.6.2.4]
- J1C67_12520: UvrD-helicase domain-containing protein [K03657; EC 5.6.2.4]
- J1C67_16930: AAA family ATPase [K03657; EC 5.6.2.4]
- J1C67_14735: exodeoxyribonuclease VII large subunit [K03601; EC 3.1.11.6]
- xseB (J1C67_14740): exodeoxyribonuclease VII small subunit [K03602; EC 3.1.11.6]
- recJ (J1C67_01120): single-stranded-DNA-specific exonuclease RecJ [K07462; EC 3.1.-.-]
- ssb (J1C67_06200): single-stranded DNA-binding protein [K03111]
- ssb (J1C67_15050): single-stranded DNA-binding protein [K03111]
- J1C67_07605: hypothetical protein [K02337; EC 2.7.7.7]
- J1C67_17125: PolC-type DNA polymerase III [K03763; EC 2.7.7.7]
- J1C67_06100: DNA polymerase III subunit beta [K02338; EC 2.7.7.7]
- dnaX (J1C67_06605): DNA polymerase III subunit gamma/tau [K02343; EC 2.7.7.7]
- holA (J1C67_00650): DNA polymerase III subunit delta [K02340; EC 2.7.7.7]
- J1C67_05025: DNA polymerase III subunit delta' [K02341; EC 2.7.7.7]
- J1C67_00355: 3'-5' exonuclease [K02342; EC 2.7.7.7]
- J1C67_15110: 3'-5' exoribonuclease [K02342; EC 2.7.7.7]
- ligA (J1C67_03970): NAD-dependent DNA ligase LigA [K01972; EC 6.5.1.2]
